α-linolenate biosynthesis I (plants and red algae)

Organism: Medicago truncatula
Source: MtruncatulaCyc table of 20230103 (computationally predicted pathway/genome database)

Identifier: PWY-5997
Pathway class: α-Linolenate Biosynthesis
Linked pathways: a [glycerolipid]-α-linolenate -> arachidonate biosynthesis I (6-desaturase, lower eukaryotes)
Evidence in the reference record: computational

Summary (from the reference record of this pathway):
General Background α-linolenate (often refferred to as simply linolenate) is a polyunsaturated fatty acid (18:3) that is an important constituent of plant membranes. It is also known as an ω-3 fatty acid, referring to the position of the first double bond from the methyl end of the fatty acid. Seed oils are the richest sources of α-linolenate, especially those of rapeseed (canola), soybeans, walnuts, flaxseed (Linseed), perilla, chia and hemp. It is also common in the lipids that are found in thylakoid membranes in the green leaves of broadleaf plants, and in cyanobacteria and alga [PMID 4621688, 414660]. α-linolenate is an essential fatty acid for animals, and is considered an essential dietary requirement for all mammals. About This Pathway In all plant tissues, the major glycerolipids are first synthesized using only palmityl (16:0) and oleoyl (18:1) acyl groups, the products of the plastidic saturated fatty acid synthesis (see palmitate biosynthesis II (bacteria and plants), stearate biosynthesis II (plants) and oleate biosynthesis I (plants)). Subsequent desaturation of the fatty acids to the highly unsaturated forms typical of the membranes of plant cells is carried while they are already attached to lipids. Most of the oleoyl-[acp] is released from the [acp]-moiety and exported from the plastid to the endoplasmic reticulum (ER), and is converted to oleoyl-CoA in the process by the plastidic acyl-CoA synthetase. The oleoyl-CoA is incorporated into lipids, forming a 1,2-diacyl-sn-glycerol-3-phosphate, a diacylglycerol, and a phosphatidylcholine. Further desaturation of the oleoyl groups to linoleoyl groups in the ER occurrs while incorporated into lipids. The first step, which produces a lipid linoleoyl group, is catalyzed by the fatty acyl Δ15 desaturase (endoplasmic reticulum), encoded by the FAD2 gene. The second step, which produces a lipid α-linolenoyl group, is catalyzed by the FAD3-encoded fatty acyl Δ15 desaturase (endoplasmic reticulum). A smaller portion of the oleoyl-[acp] molecules can be incorporated into a 1,2-diacyl-sn-glycerol-3-phosphate and a diacylglycerol within the chloroplast. In this case, the desaturation to a lipid linoleoyl group occurs by a plastidic desaturase, which is encoded by the FAD6 gene, and further desaturation into a lipid α-linolenoyl group is catalyzed by two plastidic desaturases, encoded by the FAD7 and FAD8 genes [PMID 12232435, 11814526].

Steps:
1. a [glycerolipid]-linoleate + 2 reduced ferredoxin [iron-sulfur] cluster + dioxygen + 2 H+ => a [glycerolipid]-α-linolenate + 2 oxidized ferredoxin [iron-sulfur] cluster + 2 H2O (EC 1.14.19.35; RXN-9667)
   enzyme: linolenoyl-lipid 15-desaturase, encoded by MtrunA17_Chr4g0006241, MtrunA17_Chr7g0242601
2. a [glycerolipid]-linoleate + 2 ferrocytochrome b5 + dioxygen + 2 H+ => a [glycerolipid]-α-linolenate + 2 ferricytochrome b5 + 2 H2O (EC 1.14.19.25; RXN-16046)
   enzyme: linolenoyl-lipid 15-desaturase, encoded by MtrunA17_Chr3g0105171, MtrunA17_Chr5g0430241

Genes (4): MtrunA17_Chr4g0006241, MtrunA17_Chr7g0242601, MtrunA17_Chr3g0105171, MtrunA17_Chr5g0430241
